Type III secretion system in Luteipulveratus mongoliensis MN07-A0370

Genome GCF_001190945.1 (Actinomycetota); 1 of 37 orthologous groups present.

- MltE, Lytic murein transglycosylase or regulatory protein (may contain LysM/invasin domain), includes type III secretion system proteins IagB/IpgF/YsaH (COG0741): VV02_RS16765 (WP_052593292.1, 418 aa)
Not found in this genome: FlgN (COG3418), LcrH (COG6021), LcrQ (COG6030), SctA (COG6009), SctB (COG6010), SctD (COG6011), SctE (COG5613), SctF (COG6012), SctG (COG3126), SctI (COG6013), SctJ (COG4669), SctK (COG6014), SctL (COG1317), SctN (COG1157), SctO (COG6015), SctP (COG6016), SctQ (COG1886), SctR (COG4790), SctS (COG4794), SctT (COG4791), SctU (COG4792), SctV (COG4789), SctW (COG6017), SycN (COG6023), TyeA (COG6024), YlqH (COG2257), YopE (COG6025), YopH (COG5599), YopM (COG4886), YopP (COG6026), YopR (COG6028), YopT (COG6029), YscB (COG6020), YscE (COG6019), YscG (COG6018), YscX (COG6022)
